Ectoine biosynthesis in Rhodococcus pyridinivorans

Class: Amine and polyamine biosynthesis. Proteins placed by automatic annotation (unreviewed entries).

Sub-pathway: L-ectoine from L-aspartate 4-semialdehyde
Step 1 of 3: diaminobutyrate--2-oxoglutarate transaminase (EC 2.6.1.76). Genes: ectB (INP59_08995, A0A495NBS3)
  L-2,4-diaminobutanoate + 2-oxoglutarate = L-aspartate 4-semialdehyde + L-glutamate [RHEA:11160]
Step 2 of 3: diaminobutyrate acetyltransferase (EC 2.3.1.178). Genes: ectA (INP59_09000, A0A7T7LLR1)
  L-2,4-diaminobutanoate + acetyl-CoA = (2S)-4-acetamido-2-aminobutanoate + CoA + H(+) [RHEA:16901]
Step 3 of 3: ectoine synthase (EC 4.2.1.108). Genes: ectC (INP59_08990, A0A7T7LKP2)
  (2S)-4-acetamido-2-aminobutanoate = L-ectoine + H2O [RHEA:17281]
